Organism: Mus musculus (translated from human by orthology)
Evidence: text mining, prediction, high-throughput screens or automatic expansion of pathway diagrams; not curated as such by hand

Text-mined or predicted regulation:
1. Ar (Androgen receptor) regulates transcription of [this gene product] [HTRIdb, ReMap, DoRothEA confidence D; PMID 20610535]
2. Transcription factors without a cited paper, each regulates transcription of [this gene product]: Atf4, Cdx2, Etv1, Foxj2, Gata1, Ikzf1, Nr3c1, Nr5a2, Rfx1, Sox6, Zeb2, Zhx2 [ReMap, DoRothEA confidence D]; Cebpa, Ctcf, E2f1, Esr1, Ets1, Fos, Gata3, Spi1, Stat1, Tfap2c [PAZAR, DoRothEA confidence D]; Foxa1 [JASPAR, PAZAR, DoRothEA confidence C]; Gata2 [ARACNe-GTEx, PAZAR, DoRothEA confidence D]

Target: Mfsd6
Identifier: D3Z183